One subsystem of Gut microbiome atlas model msp_1048, a genome-scale metabolic model of unclassified Lachnoclostridium (metagenomic species pangenome msp_1048): 12 reactions.
The model file names no subsystems; reactions are grouped by the subsystem or pathway that their identifiers have in BiGG, VMH, KEGG or MetaCyc, so a group may be only a fragment of its pathway.

1. (R,R)-Tartrate hydro-lyase, EC 4.2.1.32, 4.2.1.81
   Tartrate => H2O + Oxaloacetate  (cytosol)

2. 4-Hydroxy-2-oxoglutarate glyoxylate-lyase, EC 4.1.3.16, 4.1.1.3, 4.1.2.14
   4-Hydroxy-2-oxoglutarate => Pyruvate + Glyoxalate  (cytosol)

3. Formate:NAD+ oxidoreductase, EC 1.2.1.2
   NAD + Formate => NADH + CO2  (cytosol)

4. glycine synthase, EC 2.1.2.10
   NAD + Glycine + Tetrahydrofolate <=> NADH + CO2 + NH3 + 5-10-Methylenetetrahydrofolate  (cytosol)

5. glycolaldehyde:NAD+ oxidoreductase, EC 1.2.1.21
   H2O + NAD + Glycolaldehyde => NADH + 2 H+ + Glycolate  (cytosol)

6. (S)-2-Hydroxy-acid:oxygen 2-oxidoreductase, EC 1.1.3.15
   O2 + Glycolate => H2O2 + Glyoxalate  (cytosol)

7. 2-Phosphoglycolate phosphohydrolase, EC 3.1.3.18
   H2O + 2-Phosphoglycolate => Phosphate + H+ + Glycolate  (cytosol)

8. Hydroxypyruvate ketol-isomerase, EC 5.3.1.22
   Hydroxypyruvate <=> Tartronate semialdehyde  (cytosol)

9. (R)-Glycerate:NAD+ oxidoreductase, EC 1.1.1.60
   NADH + H+ + Tartronate semialdehyde => NAD + Glycerate  (cytosol)

10. (R)-Glycerate:NADP+ oxidoreductase, EC 1.1.1.60
   NADPH + H+ + Tartronate semialdehyde => NADP + Glycerate  (cytosol)

11. (3R)-3-Hydroxybutanoyl-CoA hydro-lyase, EC 4.2.1.55
   (R)-3-Hydroxybutanoyl-CoA <=> H2O + Crotonyl-CoA  (cytosol)

12. L-Glutamate:ferredoxin oxidoreductase (transaminating), EC 1.4.7.1
   2-Oxoglutarate + L-Glutamine + 2 H+ + 2 Reducedferredoxin => 2 L-Glutamate + 2 Oxidizedferredoxin  (cytosol)

Subsystem: Glyoxylate and dicarboxylate metabolism